A KEGG organism pathway
Organism: Mycolicibacterium wolinskyi str. Jessa 2025
Projected from a reference pathway through KEGG orthologs, so not all of it need apply to this organism.
Only part of this genome's gene assignments is listed here.

[Reactions]
* 5-Phospho-alpha-D-ribose 1-diphosphate + L-Glutamine => 5-Phosphoribosylamine. 5-Phosphoribosylamine + Diphosphate + L-Glutamate <=> L-Glutamine + 5-Phospho-alpha-D-ribose 1-diphosphate + H2O (R01072, EC 2.4.2.14). Catalysed by amidophosphoribosyltransferase: purF (ACOI2T_04820).
* 5'-Phosphoribosyl-N-formylglycinamide => 2-(Formamido)-N1-(5'-phosphoribosyl)acetamidine. ATP + 5'-Phosphoribosyl-N-formylglycinamide + L-Glutamine + H2O <=> ADP + Orthophosphate + 2-(Formamido)-N1-(5'-phosphoribosyl)acetamidine + L-Glutamate (R04463, EC 6.3.5.3). Catalysed by phosphoribosylformylglycinamidine synthase subunit PurL: purL (ACOI2T_04775).
* 2-(Formamido)-N1-(5'-phosphoribosyl)acetamidine => Aminoimidazole ribotide. ATP + 2-(Formamido)-N1-(5'-phosphoribosyl)acetamidine <=> ADP + Orthophosphate + Aminoimidazole ribotide (R04208, EC 6.3.3.1). Catalysed by phosphoribosylformylglycinamidine cyclo-ligase: purM (ACOI2T_04830).
* 1-(5'-Phosphoribosyl)-5-amino-4-imidazolecarboxamide => 1-(5'-Phosphoribosyl)-5-formamido-4-imidazolecarboxamide. 10-Formyltetrahydrofolate + 1-(5'-Phosphoribosyl)-5-amino-4-imidazolecarboxamide <=> Tetrahydrofolate + 1-(5'-Phosphoribosyl)-5-formamido-4-imidazolecarboxamide (R04560, EC 2.1.2.3). Catalysed by phosphoribosylaminoimidazolecarboxamide formyltransferase / IMP cyclohydrolase: purH (ACOI2T_06765).
* 1-(5'-Phosphoribosyl)-5-formamido-4-imidazolecarboxamide <=> IMP. IMP + H2O <=> 1-(5'-Phosphoribosyl)-5-formamido-4-imidazolecarboxamide (R01127, EC 3.5.4.10). Catalysed by phosphoribosylaminoimidazolecarboxamide formyltransferase / IMP cyclohydrolase: purH.
* Urate => 5-Hydroxyisourate. Urate + Oxygen + H2O <=> 5-Hydroxyisourate + Hydrogen peroxide (R02106, EC 1.7.3.3). Catalysed by urate oxidase: pucL (ACOI2T_33865).
* (S)-Allantoin <=> Allantoate. (S)-Allantoin + H2O <=> Allantoate (R02425, EC 3.5.2.5). Catalysed by allantoinase: puuE (ACOI2T_05445).
* Xanthosine 5'-phosphate => GMP. ATP + Xanthosine 5'-phosphate + Ammonia <=> AMP + Diphosphate + GMP (R01230, EC 6.3.5.2). Catalysed by GMP synthase (glutamine-hydrolysing): guaA (ACOI2T_28420).
* Xanthosine 5'-phosphate => GMP. ATP + Xanthosine 5'-phosphate + L-Glutamine + H2O <=> AMP + Diphosphate + GMP + L-Glutamate (R01231, EC 6.3.5.2). Catalysed by GMP synthase (glutamine-hydrolysing): guaA.
* Hypoxanthine => IMP. IMP + Diphosphate <=> Hypoxanthine + 5-Phospho-alpha-D-ribose 1-diphosphate (R01132, EC 2.4.2.8). Catalysed by hypoxanthine phosphoribosyltransferase: hpt (ACOI2T_03320).
* Xanthine => Xanthosine 5'-phosphate. Xanthosine 5'-phosphate + Diphosphate <=> Xanthine + 5-Phospho-alpha-D-ribose 1-diphosphate (R02142, EC 2.4.2.8). Catalysed by hypoxanthine phosphoribosyltransferase: hpt.
* Guanine => GMP. GMP + Diphosphate <=> Guanine + 5-Phospho-alpha-D-ribose 1-diphosphate (R01229, EC 2.4.2.8). Catalysed by hypoxanthine phosphoribosyltransferase: hpt.
* alpha-D-Ribose 1-phosphate <=> D-Ribose 5-phosphate (R01057, EC 5.4.2.2). Catalysed by phosphoglucomutase: pgm (ACOI2T_25225).
* Sulfate => Adenylyl sulfate. ATP + Sulfate <=> Diphosphate + Adenylyl sulfate (R00529, EC 2.7.7.4). Catalysed by bifunctional enzyme CysN/CysC: cysN (ACOI2T_10200), cysC (ACOI2T_32795); sulfate adenylyltransferase subunit 2: cysD (ACOI2T_10195), cysD (ACOI2T_32790).
* Adenylyl sulfate => 3'-Phosphoadenylyl sulfate. ATP + Adenylyl sulfate <=> ADP + 3'-Phosphoadenylyl sulfate (R00509, EC 2.7.1.25). Catalysed by bifunctional enzyme CysN/CysC: cysN, cysC.

Name of this pathway: Purine metabolism - Mycolicibacterium wolinskyi str. Jessa 2025
KEGG pathway mwj00230
Class: Metabolism > Nucleotide metabolism

[Modules complete in this genome]
* De novo purine biosynthesis, PRPP + glutamine => IMP (M00048)
